Metabolic network rhea_CHICK of Gallus gallus (Chicken): one group of reactions.

- acetyl-CoA carboxylase: hydrogencarbonate + acetyl-CoA + ATP <=> malonyl-CoA + ADP + H(+) + phosphate [generic compartment 1]. Genes: ACACA

Group: Ligases: forming carbon-carbon bonds (EC 6.4)
